Pathway: Pathways of neurodegeneration - multiple diseases - Phyllostomus discolor (pale spear-nosed bat) (part 1 of 2)
KEGG pathway pdic05022
Organism: Phyllostomus discolor (pale spear-nosed bat) (Eukaryotes > Animals > Mammals > Chiroptera)
Derived from the reference map by orthology, which does not show that the pathway is active here.
Class: Human Diseases > Neurodegenerative disease

## Interactions and regulation (reference wiring, genes placed by orthology)
  Protein binds UBA52 group (UBA52, RPS27A, UBB, UBC, 114496160 [RP-L40e], 114499520 [RP-L40e], 114512124 [RP-L40e], 114513188 [RP-L40e], 114497783 [RP-S27Ae]).
  PRNP inhibits the complex of PSMA6 group (PSMA6, PSMA2, PSMA4, PSMA7, PSMA8, PSMA5, PSMA1, PSMA3, PSMB6, PSMB7, PSMB3, PSMB2, PSMB5, PSMB1, PSMB4, 114505527 [PSMA3]) + PSMC2 group (PSMC2, PSMC1, PSMC4, PSMC6, PSMC3, PSMC5, PSMD2, PSMD1, PSMD3, PSMD9, PSMD12, PSMD11, PSMD6, PSMD7, PSMD13, PSMD4, PSMD14, PSMD8, ADRM1, SEM1).
  SOD1 inhibits the complex of PSMA6 group + PSMC2 group.
  SNCA inhibits the complex of PSMA6 group + PSMC2 group.
  Amyloid beta protein 40/Amyloid beta protein 42 inhibits the complex of PSMA6 group + PSMC2 group.
  HTT inhibits the complex of PSMA6 group + PSMC2 group.
  TARDBP indirectly activates PSMA6 group.
  Amyloid beta protein 40/Amyloid beta protein 42 activates CHRM1/CHRM3/CHRM5 and GRIN1 group (GRIN1, GRIN2A, GRIN2B, GRIN2C, GRIN2D).
  Amyloid beta protein 40/Amyloid beta protein 42 indirectly activates GRM5.
  CHRM1/CHRM3/CHRM5 activates GNAQ.
  GNAQ activates PLCB2 group (PLCB2, PLCB3, PLCB1, PLCB4, PLCG1).
  PLCB2 group activates Diacylglycerol and D-myo-Inositol 1,4,5-trisphosphate.
  Diacylglycerol activates PRKCA/PRKCB/PRKCG.
  PRKCA/PRKCB/PRKCG inhibits TRPC3.
  D-myo-Inositol 1,4,5-trisphosphate activates ITPR1/ITPR2/ITPR3.
  GRM5 activates GNAQ.
  Acetylcholine activates CHRM1/CHRM3/CHRM5.
  SPTBN2 inhibits GRM1 by phosphorylation.
  GRM1 activates GNAQ.
  UBE2L3 group (UBE2L3, UBE2L6, 114490924 [UBE2L3], 114492528 [UBE2L3]) binds UBA52 group.
  PRNP indirectly activates GRIN1 group.
  PSEN1/PSEN2 activates ITPR1/ITPR2/ITPR3 and RYR1/RYR2/RYR3.
  VAPB inhibits ATF6.
  ATF6 induces expression of DDIT3, HSPA5 and XBP1.
  UBA1/UBA7 binds UBA52 group.
  L-Glutamate activates GRM5, GRIN1 group and GRIA1 group (GRIA1, GRIA2, GRIA3, GRIA4).
  PDYN activates GRIN1 group.
  HTT has lost its interaction with DLG4.
  DLG4 activates GRIN1 group.
  PRKN activates PLCB2 group.
  HTT activates ITPR1/ITPR2/ITPR3.
  ATXN2L/ATXN2/ATXN3 activates ITPR1/ITPR2/ITPR3.
  Calcium cation activates CALM1 group (CALM1, CALML4, CALML6, CALM2, CALM3, 114492868 [CALM], 114493421 [CALM], 114497344 [CALM], 114501791 [CALM], 114511912 [CALM], 114513363 [CALM]).
  CALM1 group activates PPP3CA group (PPP3CA, PPP3CB, PPP3CC, PPP3R1, PPP3R2).
  PPP3CA group activates BAD by dephosphorylation.
  BAD indirectly activates 114499664 [CYC] group (114499664 [CYC], 114506519 [CYC], 114506811 [CYC], 114508100 [CYC]).
  114499664 [CYC] group activates CASP9.
  CASP9 activates CASP3.
  SOD1 inhibits HSPA5.
  HSPA5 inhibits ATF6, ERN1 and EIF2AK3.
  ERN1 activates XBP1 and TRAF2.
  TRAF2 activates MAP3K5 and 114499895 [CASP12].
  MAP3K5 activates MAP2K7.
  MAP2K7 activates MAPK10/MAPK8/MAPK9 by phosphorylation.
  XBP1 induces expression of DDIT3.
  EIF2AK3 activates EIF2S1/114500522 [EIF2S1].
  EIF2S1/114500522 [EIF2S1] activates ATF4.
  ATF4 induces expression of DDIT3.
  SNCA inhibits HSPA5.
  Amyloid beta protein 40/Amyloid beta protein 42 activates CACNA1B group (CACNA1B, CACNA1C, CACNA1D, CACNA1F, CACNA1S), 114488626 [CHRNA7] and FAS.
  FAS activates FADD.
  FADD activates CASP8.
  CASP8 activates BID.
  BID activates BAX and BAK1.
  PRNP inhibits CACNA1B group.
  HTT inhibits STX1A.
  STX1A inhibits CACNA1B group.
  PRNP inhibits HSPA5.
  HTT activates MAP3K10.
  MAP3K10 activates MAP2K7 by phosphorylation.
  Rotenone inhibits ND1 group (ND1, ND2, ND3, ND4, ND4L, ND5, NDUFV1, NDUFV2, NDUFV3, NDUFA1, NDUFA2, NDUFA3, NDUFA6, NDUFA7, NDUFA8, NDUFA9, NDUFA10, NDUFAB1, NDUFA11, NDUFA12, NDUFA13, NDUFB1, NDUFB2, NDUFB3, NDUFB4, NDUFB5, NDUFB6, NDUFB7, NDUFB8, NDUFB9, NDUFB10, NDUFB11, NDUFS1, NDUFS2, NDUFS3, NDUFS4, NDUFS5, NDUFS6, NDUFS7, NDUFS8, NDUFC1, NDUFC2, 114510641 [NDUFV2], 114503741 [NDUFA3], 114513801 [NDUFA4], 114501792 [NDUFB3], 114510806 [NDUFB8], 114499356 [NDUFB9]).
  FASLG activates FAS.
  1-Methyl-4-phenylpyridinium inhibits ND1 group.
  PINK1 inhibits ND1 group.
  SNCA inhibits ND1 group.
  TARDBP inhibits ND1 group.
  LRRK2 indirectly activates 114499664 [CYC] group.
  HTT has lost its interaction with the complex of HIP1 + IFT57 + CASP8.
  The complex of HIP1 + IFT57 + CASP8 activates CASP3.
  114499895 [CASP12] activates CASP3.
  Maneb inhibits CYTB group (CYTB, 114490131 [UQCRFS1], 114514573 [CYC1], 114501536 [QCR1], 114498071 [QCR2], 114498045 [QCR6], 114514714 [QCR7], 114509904 [QCR8], 114509843 [QCR9], 114503093 [QCR10]).
  SOD1 inhibits VDAC1 and TOMM40L/TOMM40.
  SOD1 indirectly activates Superoxide/Hydrogen peroxide.
  Amyloid beta protein 40/Amyloid beta protein 42 inhibits COX3 group (COX3, COX1, COX2, 114492998 [COX5A], 114499638 [COX5B], 114509536 [COX6A], 114511032 [COX6B], 114511557 [COX6B], 114514888 [COX6C], 114493900 [COX7A], 114504923 [COX7C], 114509221 [COX7C], 114515153 [COX7C], 114500670 [COX8]).
  HTT inhibits SDHA group (SDHA, SDHB, SDHC, SDHD) and CYTB group.
  BCL2 inhibits VDAC1.
  HTRA2 inhibits 114499664 [CYC] group.
  TRAP1 inhibits 114499664 [CYC] group.
  APAF1 activates CASP9.
  PINK1 has lost its interaction with PRKN.
  PRKN has lost its interaction with MFN1/MFN2.
  Amyloid beta protein 40/Amyloid beta protein 42 activates PPID/114491378 [PPID]/114492279 [PPID].
  Amyloid beta protein 40/Amyloid beta protein 42 inhibits HSD17B10.
  HSD17B10 activates VDAC1 group (VDAC1, SLC25A31, SLC25A5, SLC25A4, PPIF, VDAC2, VDAC3, 114489892 [SLC25A4S], 114508039 [SLC25A4S], 114491433 [VDAC2]).
  VDAC1 group indirectly activates 114499664 [CYC] group.
  PPID/114491378 [PPID]/114492279 [PPID] activates VDAC1 group.
  PARK7 has lost its interaction with BCL2L1.
  BCL2L1 has lost its interaction with BAX.
  BAX indirectly activates 114499664 [CYC] group.
  PRKN has lost its interaction with BAX.
  TNF activates TNFRSF1A/TNFRSF1B.
  TNFRSF1A/TNFRSF1B activates DAXX.
  DAXX activates MAP3K5.
  MAP3K5 activates MAP2K3 and MAP2K6 by phosphorylation.
  MAP2K3 activates MAPK14 group (MAPK14, MAPK13, MAPK12, MAPK11) by phosphorylation.
  MAP2K6 activates MAPK14 group by phosphorylation.
  OPTN has lost its interaction with MAP1LC3B/MAP1LC3A/MAP1LC3C.
  NEFL inhibits KIF5B group (KIF5B, KIF5C, KIF5A, KLC4, KLC2, KLC3).
  The complex of TBK1 + TANK activates SMCR8 by phosphorylation.
  The complex of TBK1 + TANK has lost its interaction with SQSTM1.
  SQSTM1 has lost its interaction with MAP1LC3B/MAP1LC3A/MAP1LC3C.
  RAB1A has lost its interaction with C9orf72.
  C9orf72 has lost its interaction with the complex of ULK1/ULK2 + ATG13 + ATG101.
  The complex of ULK1/ULK2 + ATG13 + ATG101 activates the complex of BECN1/BECN2 + PIK3R4 by phosphorylation.
  AMBRA1 activates BECN1/BECN2 by phosphorylation.
  HTT inhibits BECN1/BECN2.
  ATXN3 has lost its interaction with BECN1/BECN2.
  ALS2 has lost its interaction with RAB5A.
  ALS2 binds RAC1.
  PSEN1 activates GSK3B.
  GSK3B inhibits KIF5B group by phosphorylation.
  NEFM inhibits KIF5B group.
  NEFH inhibits KIF5B group.
  MTOR inhibits ULK1/ULK2.
  ATG101 activates RB1CC1 by phosphorylation.
  The complex of BECN1/BECN2 + PIK3R4 + NRBF2 + PIK3C3 + ATG14 activates 1-Phosphatidyl-1D-myo-inositol 3-phosphate.
  1-Phosphatidyl-1D-myo-inositol 3-phosphate activates WIPI1/WIPI2 and ZFYVE1.
  ATG2B/ATG2A binds WIPI1/WIPI2.
  Calcium cation activates PPP3CA group and CAPN1/114512462 [CAPN2].
  CAPN1/114512462 [CAPN2] activates CDK5R1.
  PPP3CA group activates GSK3B.
  GSK3B activates MAPT by phosphorylation.
  MAPT inhibits TUBAL3 group (TUBAL3, TUBA8, TUBA1C, 114494211 [TUBA], 114495658 [TUBA], 114509275 [TUBA], 114510140 [TUBA], 114512626 [TUBA], 114513013 [TUBA], 114513014 [TUBA]) and TUBB3 group (TUBB3, TUBB4B, TUBB, TUBB2B, TUBB4A, TUBB1, TUBB6, 114497283 [TUBB]).
  CALM1 group activates CAMK2B group (CAMK2B, CAMK2G, CAMK2D, CAMK2A).
  CAMK2B group activates MAPT by phosphorylation.
  CDK5R1 activates MAPT by phosphorylation.
  PRNP activates GSK3B and CSNK2A2/CSNK2A1/CSNK2B.
  CSNK2A2/CSNK2A1/CSNK2B inhibits KIF5B group by phosphorylation.
  HTT activates MAPK10/MAPK8/MAPK9.
  MAPK10/MAPK8/MAPK9 inhibits KIF5B group by phosphorylation.
  FZD7 group (FZD7, FZD1, FZD2, FZD3, FZD4, FZD8, FZD5, FZD6, FZD10, FZD9) activates DVL3/DVL1/DVL2.
  DVL3/DVL1/DVL2 inhibits GSK3B.
  GSK3B inhibits CTNNB1 by phosphorylation.
  CDK5 activates MAPT by phosphorylation.
  SOD1 inhibits DNAH8 group (DNAH8, DNAH7, DNAH6, DNAH1, DNAH12, DNAH17, DNAH11, DNAH10, DNAH5, DNAH14, DNAH3, DNAH2, DNAH9, DNALI1, DNAI1, DNAI2, DNAL1, DNAL4).
  Amyloid beta protein 40/Amyloid beta protein 42 activates AGER.
  Amyloid beta protein 40/Amyloid beta protein 42 indirectly activates DKK2/DKK1.
  DKK2/DKK1 inhibits WNT1 group (WNT1, WNT2B, WNT2, WNT3, WNT3A, WNT4, WNT5A, WNT5B, WNT6, WNT7A, WNT7B, WNT8B, WNT8A, WNT9B, WNT9A, WNT10A, WNT10B, WNT11, WNT16).
  WNT1 group activates the complex of LRP5/LRP6 + FZD7 group.
  AGER activates HRAS/KRAS/NRAS and CYBB/NOX4.
  CYBB/NOX4 activates Superoxide.
  Superoxide activates RELA/NFKB1.
  RELA/NFKB1 induces expression of NOS2, PTGS2, TNF, IL6, IL1A/IL1B and CSF1.
  HRAS/KRAS/NRAS activates ARAF/BRAF/RAF1.
  ARAF/BRAF/RAF1 activates MAP2K1/MAP2K2 by phosphorylation.
  MAP2K1/MAP2K2 activates MAPK3/MAPK1 by phosphorylation.
  [Protein]-N(epsilon)-(carboxymethyl)lysine/[Protein]-N(epsilon)-(carboxyethyl)lysine/[Protein]-pyrraline activates AGER.

## Genes
  WNT2B (114488825): protein Wnt-2b [K00182]
  WNT2 (114508226): protein Wnt-2 [K00182]
  SDHA (114495984): succinate dehydrogenase [ubiquinone] flavoprotein subunit, mitochondrial [K00234; EC 1.3.5.1]
  SDHB (114496530): succinate dehydrogenase [ubiquinone] iron-sulfur subunit, mitochondrial isoform X2 [K00235; EC 1.3.5.1]
  SDHC (114489436): succinate dehydrogenase (ubiquinone) cytochrome b560 subunit [K00236]
  SDHD (114498597): succinate dehydrogenase (ubiquinone) membrane anchor subunit [K00237]
  WNT3 (114502706): proto-oncogene Wnt-3 [K00312]
  WNT3A (114515231): protein Wnt-3a [K00312]
  WNT4 (114496757): protein Wnt-4 [K00408]
  114490131: cytochrome b-c1 complex subunit Rieske, mitochondrial [K00411; EC 7.1.1.8]
  CYTB (74550860): ubiquinol-cytochrome c reductase cytochrome b subunit [K00412]
  114514573: ubiquinol-cytochrome c reductase cytochrome c1 subunit [K00413]
  114501536: ubiquinol-cytochrome c reductase core subunit 1 [K00414]
  114498071: ubiquinol-cytochrome c reductase core subunit 2 [K00415]
  114498045: ubiquinol-cytochrome c reductase subunit 6 [K00416]
  114514714: ubiquinol-cytochrome c reductase subunit 7 [K00417]
  114509904: ubiquinol-cytochrome c reductase subunit 8 [K00418]
  114509843: ubiquinol-cytochrome c reductase subunit 9 [K00419]
  114503093: ubiquinol-cytochrome c reductase subunit 10 [K00420]
  GPX2 (114491369): glutathione peroxidase 2 [K00432; EC 1.11.1.9]
  GPX7 (114496744): glutathione peroxidase 7 [K00432; EC 1.11.1.9]
  GPX1 (114501524): glutathione peroxidase 1 [K00432; EC 1.11.1.9]
  GPX8 (114509130): probable glutathione peroxidase 8 [K00432; EC 1.11.1.9]
  GPX3 (114509556): glutathione peroxidase 3 [K00432; EC 1.11.1.9]
  WNT5A (114501285): protein Wnt-5a isoform X1 [K00444]
  WNT5B (114513012): protein Wnt-5b isoform X1 [K00444]
  WNT6 (114494424): protein Wnt-6 isoform X1 [K00445]
  WNT7A (114490486): protein Wnt-7a isoform X1 [K00572]
  WNT7B (114513331): protein Wnt-7b isoform X1 [K00572]
  WNT8B (114498019): protein Wnt-8b [K00714]
  WNT8A (114510401): protein Wnt-8a [K00714]
  PIK3C3 (114506610): phosphatidylinositol 3-kinase catalytic subunit type 3 [K00914; EC 2.7.1.137]
  WNT9B (114503816): protein Wnt-9b [K01064]
  WNT9A (114515244): protein Wnt-9a isoform X1 [K01064]
  PLCG1 (114506303): LOW QUALITY PROTEIN: 1-phosphatidylinositol 4,5-bisphosphate phosphodiesterase gamma-1 [K01116; EC 3.1.4.11]
  WNT10A (114495160): LOW QUALITY PROTEIN: protein Wnt-10a [K01357]
  WNT10B (114514165): protein Wnt-10b [K01357]
  CAPN1 (114499495): calpain-1 catalytic subunit [K01367; EC 3.4.22.52]
  WNT11 (114499625): protein Wnt-11 [K01384]
  WNT16 (114507813): protein Wnt-16 [K01558]
  APAF1 (114512815): apoptotic protease-activating factor 1 isoform X1 [K02084]
  APC (114493533): adenomatous polyposis coli protein isoform X1 [K02085]
  APC2 (114502890): adenomatous polyposis coli protein 2 isoform X3 [K02085]
  CDK5 (114507734): LOW QUALITY PROTEIN: cyclin-dependent-like kinase 5 [K02090; EC 2.7.11.22]
  CTNNB1 (114502148): catenin beta-1 [K02105]
  ATP8 (74550854): F-type H+-transporting ATPase subunit 8 [K02125]
  ATP6 (74550829): F-type H+-transporting ATPase subunit a [K02126]
  ATP5MC3 (114494541): F-type H+-transporting ATPase subunit c [K02128]
  114501788: F-type H+-transporting ATPase subunit c [K02128]
  ATP5MC1 (114504092): F-type H+-transporting ATPase subunit c [K02128]
  ATP5MC2 (114513322): F-type H+-transporting ATPase subunit c [K02128]
  114506815: ATP synthase-coupling factor 6, mitochondrial-like [K02131]
  ATP5F1A (114506291): F-type H+-transporting ATPase subunit alpha [K02132]
  ATP5F1B (114512756): ATP synthase subunit beta, mitochondrial [K02133; EC 7.1.2.2]
  ATP5F1D (114504187): F-type H+-transporting ATPase subunit delta [K02134]
  ATP5F1E (114506839): F-type H+-transporting ATPase subunit epsilon [K02135]
  ATP5F1C (114492458): F-type H+-transporting ATPase subunit gamma [K02136]
  ATP5PO (114490049): F-type H+-transporting ATPase subunit O [K02137]
  ATP5PD (114502994): F-type H+-transporting ATPase subunit d [K02138]
  AXIN1 (114496332): axin-1 isoform X2 [K02157]
  BAD (114499526): bcl2-associated agonist of cell death isoform X2 [K02158]
  BAX (114510992): apoptosis regulator BAX isoform X1 [K02159]
  BCL2 (114507071): apoptosis regulator Bcl-2 [K02161]
  DKK2 (114492637): dickkopf 1/2/4 [K02165]
  DKK1 (114496581): dickkopf 1/2/4 [K02165]
  CALM1 (114492575): calmodulin-1 isoform X2 [K02183]
  114492868: calmodulin-like protein 3 [K02183]
  CALML4 (114492882): calmodulin-like protein 4 isoform X5 [K02183]
  114493421: calmodulin-like [K02183]
  CALML6 (114496832): calmodulin-like protein 6 isoform X1 [K02183]
  114497344: calmodulin-1-like [K02183]
  CALM2 (114499227): calmodulin-2 [K02183]
  114501791: calmodulin-alpha-like [K02183]
  CALM3 (114511152): calmodulin-3 [K02183]
  114511912: calmodulin-1-like [K02183]
  114513363: calmodulin-1-like [K02183]
  CASP3 (114508735): caspase-3 [K02187; EC 3.4.22.56]
  FZD2 (114503439): frizzled-2 [K02235]
  COX1 (74550851): cytochrome c oxidase subunit I [K02256; EC 7.1.1.9]
  COX2 (74550853): cytochrome c oxidase subunit 2 [K02261]
  COX3 (74550830): cytochrome c oxidase subunit 3 [K02262]
  114492998: cytochrome c oxidase subunit 5a [K02264]
  114499638: cytochrome c oxidase subunit 5b [K02265]
  114509536: cytochrome c oxidase subunit 6A1, mitochondrial [K02266]
  114511032: cytochrome c oxidase subunit 6B1 [K02267]
  114511557: cytochrome c oxidase subunit 6B2 [K02267]
  114514888: cytochrome c oxidase subunit 6C isoform X1 [K02268]
  114493900: cytochrome c oxidase subunit 7A2, mitochondrial [K02270]
  114504923: cytochrome c oxidase subunit 7C, mitochondrial-like [K02272]
  114509221: cytochrome c oxidase subunit 7C, mitochondrial-like [K02272]
  114515153: cytochrome c oxidase subunit 7C, mitochondrial-like [K02272]
  114500670: cytochrome c oxidase subunit 8 [K02273]
  DAXX (114493976): death domain-associated protein 6 [K02308]
  FZD3 (114503070): frizzled-3 isoform X1 [K02329]
  DVL3 (114490455): segment polarity protein dishevelled homolog DVL-3 isoform X3 [K02353]
  DVL1 (114497866): segment polarity protein dishevelled homolog DVL-1 isoform X2 [K02353]
  DVL2 (114514992): segment polarity protein dishevelled homolog DVL-2 isoform X3 [K02353]
  FZD4 (114499235): frizzled-4 [K02354]
  FADD (114489990): FAS-associated death domain protein [K02373]
  FZD8 (114492780): frizzled-8 [K02375]
  FZD5 (114495243): frizzled-5 [K02375]
  FZD6 (114514729): frizzled-6 [K02376]
  FZD7 (114494227): frizzled-7 [K02432]
  FZD1 (114507693): frizzled-1 [K02432]
  NFKB1 (114492465): nuclear factor NF-kappa-B p105 subunit isoform X3 [K02580]
  PRKCA (114502829): protein kinase C alpha type [K02677; EC 2.7.11.13]
  PSMA1 (114500020): proteasome subunit alpha type-1 [K02725; EC 3.4.25.1]
  PSMA2 (114507550): proteasome subunit alpha type-2 [K02726; EC 3.4.25.1]
  PSMA3 (114491622): proteasome subunit alpha type-3 [K02727; EC 3.4.25.1]
  114505527: proteasome subunit alpha type-3-like [K02727; EC 3.4.25.1]
  PSMA4 (114488508): proteasome subunit alpha type-4 [K02728; EC 3.4.25.1]
  PSMA5 (114489140): proteasome subunit alpha type-5 [K02729; EC 3.4.25.1]
  PSMA6 (114493048): proteasome subunit alpha type-6 [K02730; EC 3.4.25.1]
  PSMA7 (114506561): proteasome subunit alpha type-7 [K02731; EC 3.4.25.1]
  PSMA8 (114506804): proteasome subunit alpha-type 8 [K02731; EC 3.4.25.1]
  PSMB1 (114490100): proteasome subunit beta type-1 [K02732; EC 3.4.25.1]
  PSMB2 (114497628): proteasome subunit beta type-2 [K02734; EC 3.4.25.1]
  PSMB3 (114502709): proteasome subunit beta type-3 [K02735; EC 3.4.25.1]
  PSMB4 (114489061): proteasome subunit beta type-4 [K02736; EC 3.4.25.1]
  PSMB5 (114492638): proteasome subunit beta type-5 [K02737; EC 3.4.25.1]
  PSMB6 (114515030): proteasome subunit beta type-6 [K02738; EC 3.4.25.1]
  PSMB7 (114509150): proteasome subunit beta type-7 [K02739; EC 3.4.25.1]
  HRAS (114499504): GTPase HRas isoform X2 [K02833]
  FZD10 (114489789): frizzled-10 [K02842]
  FZD9 (114512526): frizzled-9 [K02842]
  114496160: ubiquitin-like [K02927]
  114499520: LOW QUALITY PROTEIN: uncharacterized protein LOC114499520 [K02927]
  UBA52 (114502682): ubiquitin-60S ribosomal protein L40 [K02927]
  114512124: ubiquitin-60S ribosomal protein L40-like [K02927]
  114513188: ubiquitin-60S ribosomal protein L40-like [K02927]
  114497783: ubiquitin-like [K02977]
  RPS27A (114499254): ubiquitin-40S ribosomal protein S27a [K02977]
  PSMD2 (114489393): 26S proteasome regulatory subunit N1 [K03028]
  PSMD4 (114488722): 26S proteasome regulatory subunit N10 [K03029]
  PSMD14 (114494286): 26S proteasome regulatory subunit N11 [K03030]
  PSMD8 (114511240): 26S proteasome regulatory subunit N12 [K03031]
  PSMD1 (114493885): 26S proteasome regulatory subunit N2 [K03032]
  PSMD3 (114503323): 26S proteasome regulatory subunit N3 [K03033]
  PSMD12 (114502740): 26S proteasome regulatory subunit N5 [K03035]
  PSMD11 (114502678): 26S proteasome regulatory subunit N6 [K03036]
  PSMD6 (114501684): 26S proteasome regulatory subunit N7 [K03037]
  PSMD7 (114488197): 26S proteasome regulatory subunit N8 [K03038]
  PSMD13 (114499639): 26S proteasome regulatory subunit N9 [K03039]
  PSMC2 (114507510): 26S proteasome regulatory subunit T1 [K03061]
  PSMC1 (114491789): 26S proteasome regulatory subunit T2 [K03062]
  PSMC4 (114511198): 26S proteasome regulatory subunit T3 [K03063]
  PSMC6 (114491696): 26S proteasome regulatory subunit T4 [K03064]
  PSMC3 (114499987): 26S proteasome regulatory subunit T5 [K03065]
  PSMC5 (114503310): 26S proteasome regulatory subunit T6 [K03066]
  LRP5 (114498631): LOW QUALITY PROTEIN: low-density lipoprotein receptor-related protein 5 [K03068]
  LRP6 (114513733): low-density lipoprotein receptor-related protein 6 [K03068]
  FRAT1 (114495951): proto-oncogene FRAT1 [K03069]
  GSK3B (114490568): glycogen synthase kinase-3 beta isoform X1 [K03083; EC 2.7.11.26]
  FRAT2 (114497273): GSK-3-binding protein FRAT2 [K03096]
  CSNK2A2 (114488132): casein kinase II subunit alpha' isoform X1 [K03097; EC 2.7.11.1]
  CSNK2A1 (114505943): casein kinase II subunit alpha isoform X1 [K03097; EC 2.7.11.1]
  CSNK2B (114494606): casein kinase II subunit beta [K03115]
  TNF (114495334): tumor necrosis factor isoform X1 [K03156]
  TNFRSF1A (114514124): tumor necrosis factor receptor superfamily member 1A [K03158]
  TRAF2 (114504307): TNF receptor-associated factor 2 [K03173; EC 2.3.2.27]
  UBA1 (114504530): ubiquitin-like modifier-activating enzyme 1 [K03178; EC 6.2.1.45]
  WNT1 (114512643): proto-oncogene Wnt-1 [K03209]
  EIF2S1 (114492274): LOW QUALITY PROTEIN: eukaryotic translation initiation factor 2 subunit 1 [K03237]
  114500522: LOW QUALITY PROTEIN: eukaryotic translation initiation factor 2 subunit 1-like [K03237]
  CAT (114499361): catalase [K03781; EC 1.11.1.6]
  114512462: calpain-2 catalytic subunit [K03853; EC 3.4.22.53]
  ND1 (74550843): NADH dehydrogenase subunit 1 [K03878; EC 7.1.1.2]
  ND2 (74550846): NADH dehydrogenase subunit 2 [K03879; EC 7.1.1.2]
  ND3 (74550855): NADH dehydrogenase subunit 3 [K03880; EC 7.1.1.2]
  ND4 (74550833): NADH dehydrogenase subunit 4 [K03881; EC 7.1.1.2]
  ND4L (74550856): NADH dehydrogenase subunit 4L [K03882; EC 7.1.1.2]
  ND5 (74550859): NADH dehydrogenase subunit 5 [K03883; EC 7.1.1.2]
  NDUFS1 (114494165): NADH-ubiquinone oxidoreductase 75 kDa subunit, mitochondrial [K03934; EC 7.1.1.2]
  NDUFS2 (114489442): NADH dehydrogenase [ubiquinone] iron-sulfur protein 2, mitochondrial [K03935; EC 7.1.1.2]
  NDUFS3 (114498654): NADH dehydrogenase [ubiquinone] iron-sulfur protein 3, mitochondrial [K03936; EC 7.1.1.2]
  NDUFS4 (114507093): NADH dehydrogenase (ubiquinone) Fe-S protein 4 [K03937]
  NDUFS5 (114497218): NADH dehydrogenase (ubiquinone) Fe-S protein 5 [K03938]
  NDUFS6 (114503965): NADH dehydrogenase (ubiquinone) Fe-S protein 6 [K03939]
  NDUFS7 (114502654): NADH dehydrogenase [ubiquinone] iron-sulfur protein 7, mitochondrial [K03940; EC 7.1.1.2]
  NDUFS8 (114499647): NADH dehydrogenase [ubiquinone] iron-sulfur protein 8, mitochondrial [K03941; EC 7.1.1.2]
  NDUFV1 (114500248): NADH dehydrogenase [ubiquinone] flavoprotein 1, mitochondrial [K03942; EC 7.1.1.2]
  NDUFV2 (114506810): NADH dehydrogenase [ubiquinone] flavoprotein 2, mitochondrial [K03943; EC 7.1.1.2]
  114510641: NADH dehydrogenase [ubiquinone] flavoprotein 2, mitochondrial-like [K03943; EC 7.1.1.2]
  NDUFV3 (114490883): NADH dehydrogenase (ubiquinone) flavoprotein 3 [K03944]
  NDUFA1 (114505128): NADH dehydrogenase (ubiquinone) 1 alpha subcomplex subunit 1 [K03945]
  NDUFA2 (114509606): NADH dehydrogenase (ubiquinone) 1 alpha subcomplex subunit 2 [K03946]
  114503741: NADH dehydrogenase (ubiquinone) 1 alpha subcomplex subunit 3 [K03947]
  NDUFA3 (114511285): NADH dehydrogenase (ubiquinone) 1 alpha subcomplex subunit 3 [K03947]
  114513801: cytochrome c oxidase subunit NDUFA4-like [K03948]
